A KEGG organism pathway
Organism: Monopterus albus (swamp eel) (Eukaryotes > Animals > Fishes > other Teleostei)
Derived from the reference map by orthology, which does not show that the pathway is active here.

Interactions and regulation (reference wiring, genes placed by orthology)
  Key: -> activation, -| inhibition, => induced expression, =| repressed expression, --- binding, -+- dissociation, ..> indirect effect, -/- lost interaction, ... state change.
  irak4 --- myd88; irak1
  irak1 -> nfkbiab/109969835 [NFKBIA] (phosphorylation)
  nfkbiab/109969835 [NFKBIA] --- rel
  fbxw11 -> nfkbiab/109969835 [NFKBIA] (ubiquitination)
  duox -> Hydrogen peroxide
  mapk14b group (mapk14b, mapk12a, mapk13, mapk14a, mapk11, 109967181 [P38]) -> atf2 (phosphorylation)
  ube2d4 group (ube2d4, ube2d2l, ube2d2, 109952462 [UBE2D], 109962421 [UBE2D]) --- birc2
  birc2 --- ube2nb/ube2na
  birc2 --- casp10 (ubiquitination)
  casp10 --- fadd
  map3k7/109959709 [MAP3K7] -> map2k7 (phosphorylation)
  map3k7/109959709 [MAP3K7] --- tab2
  map2k7 -> mapk8a group (mapk8a, mapk8b, mapk10, mapk9) (phosphorylation)
  ikbkb -> nfkb1 (phosphorylation)
  faf1 -| nfkb1

Genes
  fadd (109967863): FAS-associated death domain protein [K02373]
  nfkb1 (109956744): LOW QUALITY PROTEIN: nuclear factor NF-kappa-B p105 subunit [K02580]
  fbxw11 (109951205): F-box/WD repeat-containing protein 11 isoform X1 [K03362]
  casp10 (109958094): caspase-8-like isoform X1 [K04398; EC 3.4.22.61]
  tab2 (109968091): LOW QUALITY PROTEIN: TGF-beta-activated kinase 1 and MAP3K7-binding protein 2 [K04404]
  109959709: mitogen-activated protein kinase kinase kinase 7-like [K04427; EC 2.7.11.25]
  map3k7 (109967378): mitogen-activated protein kinase kinase kinase 7 isoform X1 [K04427; EC 2.7.11.25]
  map3k4 (109961895): mitogen-activated protein kinase kinase kinase 4 isoform X1 [K04428; EC 2.7.11.25]
  map2k7 (109966260): dual specificity mitogen-activated protein kinase kinase 7 isoform X1 [K04431; EC 2.7.12.2]
  mapk8a (109961054): mitogen-activated protein kinase 8 isoform X1 [K04440; EC 2.7.11.24]
  mapk8b (109969172): mitogen-activated protein kinase 8-like [K04440; EC 2.7.11.24]
  mapk10 (109972323): mitogen-activated protein kinase 10 [K04440; EC 2.7.11.24]
  mapk9 (109973158): mitogen-activated protein kinase 9-like isoform X1 [K04440; EC 2.7.11.24]
  mapk14b (109956159): mitogen-activated protein kinase 14A isoform X1 [K04441; EC 2.7.11.24]
  mapk12a (109961826): mitogen-activated protein kinase 12-like [K04441; EC 2.7.11.24]
  109967181: mitogen-activated protein kinase 14A-like [K04441; EC 2.7.11.24]
  mapk13 (109967219): mitogen-activated protein kinase 13-like [K04441; EC 2.7.11.24]
  mapk14a (109969176): mitogen-activated protein kinase 14A-like isoform X1 [K04441; EC 2.7.11.24]
  mapk11 (109971135): mitogen-activated protein kinase 11-like isoform X1 [K04441; EC 2.7.11.24]
  jun (109952420): LOW QUALITY PROTEIN: transcription factor AP-1-like [K04448]
  jun (109970646): LOW QUALITY PROTEIN: transcription factor AP-1 [K04448]
  atf2 (109958112): cyclic AMP-dependent transcription factor ATF-2 [K04450]
  myd88 (109961464): myeloid differentiation primary response protein MyD88 [K04729]
  irak1 (109967881): interleukin-1 receptor-associated kinase 1 isoform X1 [K04730; EC 2.7.11.1]
  irak4 (109973145): interleukin-1 receptor-associated kinase 4 isoform X1 [K04733; EC 2.7.11.1]
  109969835: NF-kappa-B inhibitor alpha-like [K04734]
  nfkbiab (109972831): NF-kappa-B inhibitor alpha [K04734]
  109952462: ubiquitin-conjugating enzyme E2 D4-like isoform X1 [K06689; EC 2.3.2.23]
  ube2d4 (109954919): ubiquitin-conjugating enzyme E2 D4 [K06689; EC 2.3.2.23]
  ube2d2l (109956737): ubiquitin-conjugating enzyme E2 2-like [K06689; EC 2.3.2.23]
  ube2d2 (109957516): ubiquitin-conjugating enzyme E2 D2 isoform X1 [K06689; EC 2.3.2.23]
  109962421: ubiquitin-conjugating enzyme E2 D2-like [K06689; EC 2.3.2.23]
  ikbkb (109956664): inhibitor of nuclear factor kappa-B kinase subunit beta [K07209; EC 2.7.11.10]
  rel (109973589): c-Rel proto-oncogene protein [K09254]
  ank2b (109957187): LOW QUALITY PROTEIN: uncharacterized protein LOC109957187 [K09255]
  109958378: LOW QUALITY PROTEIN: ankyrin-2-like [K09255]
  ube2nb (109959903): ubiquitin-conjugating enzyme E2 N-like isoform X1 [K10580; EC 2.3.2.23]
  ube2na (109970765): ubiquitin-conjugating enzyme E2 N isoform X1 [K10580; EC 2.3.2.23]
  duox (109973835): dual oxidase 1-like isoform X1 [K13411; EC 1.6.3.1, 1.11.1.-]
  birc2 (109959278): baculoviral IAP repeat-containing protein 2-like [K16060]
  faf1 (109967438): FAS-associated factor 1 [K20703]

The pathway described above: Toll and Imd signaling pathway - Monopterus albus (swamp eel)
KEGG pathway malb04624
Class: Organismal Systems > Immune system
